Pathway: Folate transport and metabolism - Shewanella violacea
KEGG pathway svo04981
Organism: Shewanella violacea (Prokaryotes > Bacteria > other Gammaproteobacteria > Shewanella)
Genes are placed on KEGG's reference pathway by orthology. The organism may not use every step.
Class: Organismal Systems > Digestive system

## Genes
SVI_3537: 5-formyltetrahydrofolate cyclo-ligase family protein [K01934; EC 6.3.3.2]
folA (SVI_0792): dihydrofolate reductase [K00287; EC 1.5.1.3]
glyA (SVI_3200): serine hydroxymethyltransferase [K00600; EC 2.1.2.1]
thyA (SVI_0925): thymidylate synthase [K00560; EC 2.1.1.45]
metH (SVI_0650): 5-methyltetrahydrofolate--homocysteine methyltransferase [K00548; EC 2.1.1.13]
